A KEGG organism pathway
Organism: Hylobates moloch (silvery gibbon) (Eukaryotes > Animals > Mammals > Primates)
The steps and any description are KEGG's general ones. This genome's genes are matched to them by orthology.

Interactions and regulation (reference wiring, genes placed by orthology)
  Key: -> activation, -| inhibition, => induced expression, =| repressed expression, --- binding, -+- dissociation, ..> indirect effect, -/- lost interaction, ... state change.
  the complex of WASF1 + ABI2 + BRK1 + NCKAP1L/NCKAP1 + CYFIP2/CYFIP1 -> ARPC5 group (ARPC5, ARPC5L, ARPC4, ARPC1B, ARPC1A, ACTR3, ACTR3B, ACTR2, ARPC2, 116464951 [ARPC3], 116476821 [ARPC3])
  ARPC5 group -> ACTG1/ACTB
  WNT16 group (WNT16, WNT4, WNT1, WNT2B, WNT2, WNT3A, WNT3, WNT5B, WNT5A, WNT6, WNT7B, WNT7A, WNT8A, WNT8B, WNT10B, WNT10A, WNT11, WNT9A, WNT9B) -> the complex of LRP5/LRP6 + FZD10 group (FZD10, FZD9, FZD2, FZD8, FZD5, FZD3, FZD7, FZD1, FZD4, FZD6)
  the complex of LRP5/LRP6 + FZD10 group -> DVL2/DVL3/DVL1
  DVL2/DVL3/DVL1 -| the complex of GSK3B + AXIN1/116463760 [AXIN2]/116463765 [AXIN2] + APC/APC2
  CDH2 group (CDH2, CDH3, CDH4, CDH5, CDH7, CDH11, CDH12, CDH13, CDH15, CDH16, CDH17, CDH18, CDH20, CDH19, CDH23, CDH22, CDH1, 116456674 [CDH10], 116463293 [CDH26], 116463378 [CDH26]) -+- CTNND1/CTNND2; CTNNB1
  CTNND1/CTNND2 -> VAV3/VAV2/VAV1
  CTNND1/CTNND2 -| RHOA/116469279 [RHOA]
  VAV3/VAV2/VAV1 -> CDC42; RAC1 group (RAC1, RAC2, RAC3, 116480287 [RAC1])
  RHOA/116469279 [RHOA] -> ROCK1/ROCK2
  ROCK1/ROCK2 -> CHUK/IKBKB/IKBKG (indirect effect)
  CHUK/IKBKB/IKBKG phosphorylates NFKBIA
  NFKBIA -+- the complex of NFKB1 + RELA
  CTNNB1 -> CTNNB1 (indirect effect)
  CTNNB1 -+- CTNNA3/CTNNA1/CTNNA2
  CTNNB1 -> the complex of LEF1 group (LEF1, TCF7, TCF7L2, TCF7L1) + EP300/CREBBP
  CTNNA3/CTNNA1/CTNNA2 -| CHUK/IKBKB/IKBKG
  GSK3B -| CTNNB1 (phosphorylation)
  the complex of PCDHAC1 group (PCDHAC1, 116464608 [PCDHA], 116464610 [PCDHA], 116464611 [PCDHA], 116464613 [PCDHA], 116471606 [PCDHA], 116471611 [PCDHA], 131383649 [PCDHA]) + PCDHB1 group (PCDHB1, PCDHB2, PCDHB3, PCDHB5, PCDHB4, PCDHB7, PCDHB8, PCDHB14, PCDHB15, PCDHB12, 116470288 [PCDHB], 116471620 [PCDHB], 116471621 [PCDHB], 116471626 [PCDHB], 116471627 [PCDHB]) + 116471632 [PCDHGC] group (116471632 [PCDHGC], 116464618 [PCDHGB], 116464619 [PCDHGB], 116464863 [PCDHGB], 116465876 [PCDHGB], 116471636 [PCDHGB]) -| PTK2B; PTK2
  PTK2B -| RAC1 group
  PTK2B -| GSK3B (phosphorylation)
  RAC1 group -> WASF1
  116471632 [PCDHGC] -> AXIN1/116463760 [AXIN2]/116463765 [AXIN2] (indirect effect)
  AXIN1/116463760 [AXIN2]/116463765 [AXIN2] -> the complex of GSK3B + APC/APC2 + CSNK1A1L/CSNK1A1
  116471632 [PCDHGC] group -| CTNNB1
  PPP1R1B -| PPP1CA/PPP1CC/PPP1CB
  CDH2 group --- CTNNB1; JUP; CTNND1/CTNND2
  CDH2 group -> EGFR/ERBB2; FGFR1; MET; FLT4/KDR; IGF1R; PDGFRA/PDGFRB
  CTNND1/CTNND2 -> ARHGAP35
  ARHGAP35 -| RHOA/116469279 [RHOA]
  JUP --- CTNNA3/CTNNA1/CTNNA2
  CTNNA3/CTNNA1/CTNNA2 --- LIMD1/WTIP/AJUBA; ACTG1/ACTB; FMN1 group (FMN1, AFDN, LIMA1, TJP1, VCL, ACTN1, ACTN4)
  CTNNA3/CTNNA1/CTNNA2 -> the complex of WWC1 + NF2
  LIMD1/WTIP/AJUBA -> the complex of TEAD3 group (TEAD3, TEAD4, TEAD1, TEAD2) + YAP1/WWTR1 (indirect effect)
  LIMD1/WTIP/AJUBA -| the complex of LATS2/116463162 [LATS1_2]/116463238 [LATS1_2] + MOB1B/MOB1A
  the complex of LATS2/116463162 [LATS1_2]/116463238 [LATS1_2] + MOB1B/MOB1A -| the complex of TEAD3 group + YAP1/WWTR1 (phosphorylation)
  FMN1 group --- ACTG1/ACTB
  CTNNB1 --- CTNNA3/CTNNA1/CTNNA2
  WWC1 -> the complex of LATS2/116463162 [LATS1_2]/116463238 [LATS1_2] + MOB1B/MOB1A
  NF2 -> the complex of SAV1 + STK3
  the complex of SAV1 + STK3 -> LATS2/116463162 [LATS1_2]/116463238 [LATS1_2] (phosphorylation)
  PCDH7 group (PCDH7, PCDH20, PCDH9, PCDH1, 116811854 [PCDHD1]) -| PPP1CA/PPP1CC/PPP1CB; CTNNB1
  PCDH10 group (PCDH10, PCDH18, PCDH17, PCDH12, PCDH19, 116467325 [PCDH12_17_18]) -> the complex of GSK3B + APC/APC2 + CSNK1A1L/CSNK1A1 (indirect effect)
  PCDH10 group -> TAOK2/TAOK1/TAOK3
  PCDH10 group --- CDH2/CDH11
  TAOK2/TAOK1/TAOK3 -> MAP2K3 (phosphorylation)
  MAP2K3 -> MAPK12 group (MAPK12, MAPK11, MAPK14, MAPK13) (phosphorylation)
  MAPK12 group -> the complex of CDH2 + PCDH10 group + TAOK2/TAOK1/TAOK3
  EGFR/ERBB2 -> RRAS2 group (RRAS2, MRAS, HRAS, KRAS, NRAS, RRAS) (indirect effect)
  RRAS2 group -> RAF1
  RAF1 -> MAP2K1/MAP2K2/116814342 [MAP2K2] (phosphorylation)
  MAP2K1/MAP2K2/116814342 [MAP2K2] -> MAPK1/MAPK3 (phosphorylation)
  PCDH10 group --- CDH2; the complex of WASF1 + ABI2 + BRK1 + NCKAP1L/NCKAP1 + CYFIP2/CYFIP1
  the complex of WASF1 + ABI2 + BRK1 + NCKAP1L/NCKAP1 + CYFIP2/CYFIP1 -> ARPC5 group
  ACTG1/ACTB -> CDH2; GABRR3 group (GABRR3, GABRR1, GABRR2, GABRA2, GABRA4, GABRA6, GABRA1, GABRA5, GABRA3, GABRB1, GABRB2, GABRB3, GABRD, GABRE, GABRG1, GABRG2, GABRG3, GABRP, GABRQ) (indirect effect)
  PCDH10 group --- GABRR3 group
  DSG1 --- ERBIN
  ERBIN -| SHOC2
  SHOC2 -> RRAS2 group
  DSG3 --- PKP1
  PKP1 -| the complex of YWHAB group (YWHAB, YWHAZ, YWHAQ, YWHAE, YWHAH, YWHAG, 116468774 [YWHAB_Q_Z], 116475043 [YWHAB_Q_Z], 116810056 [YWHAB_Q_Z]) + YAP1/WWTR1
  PKP2 -> YAP1/WWTR1 (indirect effect)
  PCDH15 --- CDH23
  CDH23 --- USH1C/USH1G
  USH1C/USH1G --- MYO1C group (MYO1C, MYO1D, MYO1H, MYO1A, MYO1B, MYO1G, MYO7A, 116463534 [MYO1], 116463753 [MYO1], 116479491 [MYO1])
  CDH23 --- PCDH15
  PCDH15 --- the complex of LHFPL5 group (LHFPL5, LHFPL4, LHFPL6, LHFPL2, LHFPL1, LHFPL3) + TMIE + TMC2 group (TMC2, TMC7, TMC5, TMC1, TMC4, TMC3, TMC6, TMC8) + CIB2
  WNT16 group -> the complex of LRP5/LRP6 + FZD10 group
  the complex of LRP5/LRP6 + FZD10 group -> CTNNB1 (indirect effect)
  CTNNB1 -> the complex of LEF1 group + EP300/CREBBP
  the complex of DSG4 group (DSG4, DSG1, DSG2, DSG3) + DSC1/DSC2/DSC3 --- the complex of PKP3/PKP1/PKP2 + DSP + JUP
  the complex of DSG4 group + DSC1/DSC2/DSC3 -> GJA1/116470954 [GJA1]; SCN3B group (SCN3B, SCN1B, SCN2B, SCN4B, SCN5A) (indirect effect)
  the complex of PKP3/PKP1/PKP2 + DSP + JUP --- KRT12 group (KRT12, KRT39, KRT28, KRT27, KRT40, KRT20, KRT23, KRT26, KRT10, KRT25, KRT35, KRT32, KRT36, KRT13, KRT15, KRT19, KRT9, KRT14, KRT16, KRT17, KRT18, KRT8, KRT78, KRT79, KRT3, KRT4, KRT76, KRT1, KRT77, KRT2, KRT73, KRT72, KRT74, KRT71, KRT75, KRT82, KRT84, KRT85, KRT83, KRT7, KRT80, DES, VIM, 116457609 [KRT1], 116465445 [KRT1], 116465556 [KRT1], 116474146 [KRT1], 116474815 [KRT1], 116474816 [KRT1], 116474817 [KRT1], 116474819 [KRT1], 116474822 [KRT1], 116474824 [KRT1], 116475364 [KRT1], 116477269 [KRT1], 116483633 [KRT1], 116811146 [KRT1], 116465510 [KRT2], 116467916 [KRT2], 116480068 [KRT2], 116480069 [KRT2], 116480070 [KRT2], 116480072 [KRT2], 116481044 [KRT2], 116481050 [KRT2], 116481052 [KRT2])
  JUP -| CTNNB1
  DCHS2/DCHS1 --- FAT4
  FAT4 --- AMOTL2/AMOTL1; the complex of MPDZ + PALS1; ATN1/RERE
  CELSR3/CELSR2/CELSR1 --- the complex of CELSR3/CELSR2/CELSR1 + VANGL2/VANGL1
  FAT1/FAT2/FAT3 --- ATN1/RERE; ABI2 group (ABI2, NCKAP1L, NCKAP1, CYFIP2, CYFIP1, BRK1, WASF1); EVL/ENAH/VASP
  VANGL2/VANGL1 -> PRICKLE4 group (PRICKLE4, PRICKLE2, PRICKLE1, PRICKLE3)
  WNT5B/WNT5A/WNT11 -> the complex of CELSR3/CELSR2/CELSR1 + FZD10 group
  the complex of CELSR3/CELSR2/CELSR1 + FZD10 group -> the complex of DVL2/DVL3/DVL1 + ANKRD6
  the complex of DVL2/DVL3/DVL1 + ANKRD6 -> DAAM2/DAAM1
  the complex of DVL2/DVL3/DVL1 + ANKRD6 -> RAC1 group (indirect effect)
  DAAM2/DAAM1 -+- RHOA/116469279 [RHOA]
  RHOA/116469279 [RHOA] -> MAPK8/MAPK10/MAPK9 (indirect effect)
  RAC1 group -> MAPK8/MAPK10/MAPK9 (indirect effect)

Genes
  WNT2B (116469600): protein Wnt-2b [K00182]
  WNT2 (116814280): protein Wnt-2 [K00182]
  WNT3A (116458095): protein Wnt-3a [K00312]
  WNT3 (116474164): proto-oncogene Wnt-3 [K00312]
  WNT4 (116813045): protein Wnt-4 [K00408]
  WNT5B (116472519): protein Wnt-5b [K00444]
  WNT5A (116473363): protein Wnt-5a [K00444]
  WNT6 (116810282): protein Wnt-6 isoform X1 [K00445]
  WNT7B (116458970): protein Wnt-7b [K00572]
  WNT7A (116466764): protein Wnt-7a [K00572]
  WNT8A (116470472): protein Wnt-8a isoform X1 [K00714]
  WNT8B (116485066): protein Wnt-8b [K00714]
  WNT9A (116458096): protein Wnt-9a [K01064]
  WNT9B (116474162): protein Wnt-9b [K01064]
  WNT10B (116462013): protein Wnt-10b [K01357]
  WNT10A (116810281): protein Wnt-10a [K01357]
  WNT11 (116477384): protein Wnt-11 [K01384]
  WNT16 (116814291): protein Wnt-16 isoform X1 [K01558]
  APC (116470936): adenomatous polyposis coli protein isoform X1 [K02085]
  APC2 (116483925): adenomatous polyposis coli protein 2 isoform X1 [K02085]
  CTNNB1 (116473623): catenin beta-1 isoform X1 [K02105]
  AXIN1 (116462417): axin-1 isoform X1 [K02157]
  FZD2 (116474949): frizzled-2 [K02235]
  FZD3 (116461764): frizzled-3 [K02329]
  DVL2 (116459316): segment polarity protein dishevelled homolog DVL-2 isoform X1 [K02353]
  DVL3 (116479887): segment polarity protein dishevelled homolog DVL-3 [K02353]
  DVL1 (116812776): segment polarity protein dishevelled homolog DVL-1 isoform X1 [K02353]
  FZD4 (116476785): frizzled-4 [K02354]
  FZD8 (116480936): frizzled-8 [K02375]
  FZD5 (116810383): frizzled-5 [K02375]
  FZD6 (116813496): frizzled-6 isoform X1 [K02376]
  FZD7 (116810440): frizzled-7 [K02432]
  FZD1 (116814122): frizzled-1 [K02432]
  NFKB1 (116483343): nuclear factor NF-kappa-B p105 subunit isoform X1 [K02580]
  TCF7 (116471505): LOW QUALITY PROTEIN: transcription factor 7 [K02620]
  HRAS (116466571): GTPase HRas isoform X3 [K02833]
  FZD10 (116479382): frizzled-10 [K02842]
  FZD9 (116811758): frizzled-9 [K02842]
  LRP5 (116469103): low-density lipoprotein receptor-related protein 5 [K03068]
  LRP6 (116472692): low-density lipoprotein receptor-related protein 6 isoform X1 [K03068]
  GSK3B (116466895): glycogen synthase kinase-3 beta isoform X1 [K03083; EC 2.7.11.26]
  WNT1 (116462014): proto-oncogene Wnt-1 [K03209]
  EGFR (116812436): epidermal growth factor receptor [K04361; EC 2.7.10.1]
  FGFR1 (116462129): fibroblast growth factor receptor 1 isoform X1 [K04362; EC 2.7.10.1]
  PDGFRA (116467343): platelet-derived growth factor receptor alpha [K04363; EC 2.7.10.1]
  RAF1 (116466754): RAF proto-oncogene serine/threonine-protein kinase isoform X1 [K04366; EC 2.7.11.1]
  MAP2K1 (116482295): dual specificity mitogen-activated protein kinase kinase 1 [K04368; EC 2.7.12.2]
  MAP2K2 (116483548): dual specificity mitogen-activated protein kinase kinase 2 [K04369; EC 2.7.12.2]
  116814342: dual specificity mitogen-activated protein kinase kinase 2-like [K04369; EC 2.7.12.2]
  MAPK1 (116459126): mitogen-activated protein kinase 1 [K04371; EC 2.7.11.24]
  MAPK3 (116470222): mitogen-activated protein kinase 3 [K04371; EC 2.7.11.24]
  116463760: axin 2 [K04385]
  116463765: axin 2 [K04385]
  116480287: ras-related C3 botulinum toxin substrate 1-like [K04392]
  RAC1 (116810870): ras-related C3 botulinum toxin substrate 1 [K04392]
  CDC42 (116813051): cell division control protein 42 homolog isoform X2 [K04393]
  STK3 (116813464): serine/threonine-protein kinase 3 isoform X1 [K04412]
  TAOK2 (116470179): serine/threonine-protein kinase TAO2 isoform X2 [K04429; EC 2.7.11.1]
  TAOK1 (116474578): serine/threonine-protein kinase TAO1 [K04429; EC 2.7.11.1]
  TAOK3 (116477849): serine/threonine-protein kinase TAO3 isoform X1 [K04429; EC 2.7.11.1]
  MAP2K3 (116483006): dual specificity mitogen-activated protein kinase kinase 3 isoform X1 [K04432; EC 2.7.12.2]
  MAPK8 (116460769): mitogen-activated protein kinase 8 isoform X1 [K04440; EC 2.7.11.24]
  MAPK10 (116463128): mitogen-activated protein kinase 10 isoform X1 [K04440; EC 2.7.11.24]
  MAPK9 (116471970): mitogen-activated protein kinase 9 isoform X1 [K04440; EC 2.7.11.24]
  MAPK12 (116458518): mitogen-activated protein kinase 12 isoform X2 [K04441; EC 2.7.11.24]
  MAPK11 (116458519): mitogen-activated protein kinase 11 isoform X1 [K04441; EC 2.7.11.24]
  MAPK14 (116459642): mitogen-activated protein kinase 14 isoform X1 [K04441; EC 2.7.11.24]
  MAPK13 (116459649): mitogen-activated protein kinase 13 [K04441; EC 2.7.11.24]
  CHUK (116485121): inhibitor of nuclear factor kappa-B kinase subunit alpha isoform X1 [K04467; EC 2.7.11.10]
  TCF7L1 (116483590): transcription factor 7-like 1 isoform X2 [K04490]
  TCF7L2 (116483446): transcription factor 7-like 2 isoform X12 [K04491]
  LEF1 (116479176): lymphoid enhancer-binding factor 1 isoform X1 [K04492]
  EP300 (116458301): histone acetyltransferase p300 [K04498; EC 2.3.1.48]
  CREBBP (116462715): CREB-binding protein isoform X1 [K04498; EC 2.3.1.48]
  PSEN1 (116484654): presenilin-1 [K04505; EC 3.4.23.-]
  VANGL2 (116469204): vang-like protein 2 [K04510]
  VANGL1 (116469562): vang-like protein 1 [K04510]
  PRICKLE4 (116460128): prickle-like protein 4 [K04511]
  PRICKLE2 (116466625): prickle-like protein 2 [K04511]
  PRICKLE1 (116481077): prickle-like protein 1 [K04511]
  PRICKLE3 (116811684): prickle planar cell polarity protein 3 [K04511]
  DAAM2 (116459674): disheveled-associated activator of morphogenesis 2 isoform X1 [K04512]
  DAAM1 (116484640): disheveled-associated activator of morphogenesis 1 isoform X1 [K04512]
  116469279: transforming protein RhoA-like [K04513]
  RHOA (116473478): transforming protein RhoA [K04513]
  ROCK1 (116468684): rho-associated protein kinase 1 isoform X1 [K04514; EC 2.7.11.39]
  PSEN2 (116457564): presenilin-2 isoform X4 [K04522; EC 3.4.23.-]
  CELSR1 (116458346): cadherin EGF LAG seven-pass G-type receptor 1 [K04600]
  CELSR2 (116469664): cadherin EGF LAG seven-pass G-type receptor 2 [K04601]
  CELSR3 (116473499): cadherin EGF LAG seven-pass G-type receptor 3 [K04602]
  NFKBIA (116484638): NF-kappa-B inhibitor alpha [K04734]
  RELA (116469011): transcription factor p65 isoform X1 [K04735]
  SCN5A (116473650): voltage-gated sodium channel type V alpha [K04838]
  SCN1B (116478889): voltage-gated sodium channel type I beta [K04845]
  SCN2B (116477001): voltage-gated sodium channel type II beta [K04846]
  SCN3B (116477098): voltage-gated sodium channel type III beta [K04847]
  SCN4B (116477000): voltage-gated sodium channel type IV beta [K04848]
  ERBB2 (116474757): receptor tyrosine-protein kinase erbB-2 isoform X1 [K05083; EC 2.7.10.1]
  IGF1R (116482110): insulin-like growth factor 1 receptor isoform X4 [K05087; EC 2.7.10.1]
  PDGFRB (116471711): platelet-derived growth factor receptor beta [K05089; EC 2.7.10.1]
  FLT4 (116471959): vascular endothelial growth factor receptor 3 isoform X1 [K05097; EC 2.7.10.1]
  KDR (116467558): vascular endothelial growth factor receptor 2 [K05098; EC 2.7.10.1]
  MET (116814273): hepatocyte growth factor receptor [K05099; EC 2.7.10.1]
  RYK (116461715): tyrosine-protein kinase RYK isoform X1 [K05128; EC 2.7.10.1]
  GABRA2 (116456644): gamma-aminobutyric acid receptor subunit alpha-2 isoform X1 [K05175]
  GABRA4 (116456671): gamma-aminobutyric acid receptor subunit alpha-4 [K05175]
  GABRA6 (116471803): gamma-aminobutyric acid receptor subunit alpha-6 [K05175]
  GABRA1 (116471804): gamma-aminobutyric acid receptor subunit alpha-1 isoform X1 [K05175]
  GABRA5 (116482068): gamma-aminobutyric acid receptor subunit alpha-5 [K05175]
  GABRA3 (116812098): gamma-aminobutyric acid receptor subunit alpha-3 isoform X1 [K05175]
  GABRB1 (116456670): gamma-aminobutyric acid receptor subunit beta-1 isoform X1 [K05181]
  GABRB2 (116471802): gamma-aminobutyric acid receptor subunit beta-2 isoform X1 [K05181]
  GABRB3 (116482332): gamma-aminobutyric acid receptor subunit beta-3 isoform X1 [K05181]
  GABRD (116812798): gamma-aminobutyric acid receptor subunit delta [K05184]
  GABRE (116812103): gamma-aminobutyric acid receptor subunit epsilon [K05185]
  GABRG1 (116456849): gamma-aminobutyric acid receptor subunit gamma-1 [K05186]
  GABRG2 (116471806): gamma-aminobutyric acid receptor subunit gamma-2 isoform X3 [K05186]
  GABRG3 (116482650): gamma-aminobutyric acid receptor subunit gamma-3 isoform X1 [K05186]
  GABRP (116471841): gamma-aminobutyric acid receptor subunit pi isoform X1 [K05189]
  GABRR3 (116466351): gamma-aminobutyric acid receptor subunit rho-3 [K05190]
  GABRR1 (116469682): gamma-aminobutyric acid receptor subunit rho-1 isoform X1 [K05190]
  GABRR2 (116469699): gamma-aminobutyric acid receptor subunit rho-2 [K05190]
  GABRQ (116812099): gamma-aminobutyric acid receptor subunit theta [K05192]
  ATN1 (116472604): atrophin-1 (dentatorubral-pallidoluysian atrophy protein) [K05626]
  RERE (116812871): arginine-glutamic acid dipeptide repeats protein [K05628]
  CDH1 (116471429): cadherin-1 [K05689]
  CTNND1 (116467857): catenin delta-1 [K05690]
  CTNNA3 (116458550): catenin alpha-3 [K05691]
  CTNNA1 (116471560): catenin alpha-1 isoform X1 [K05691]
  CTNNA2 (116483784): catenin alpha-2 isoform X3 [K05691]
  ACTG1 (116483336): actin, cytoplasmic 2 [K05692]
  ACTB (116810841): actin, cytoplasmic 1 [K05692]
  ACTN1 (116456158): alpha-actinin-1 isoform X1 [K05699]
  ACTN4 (116480733): alpha-actinin-4 isoform X4 [K05699]
  VCL (116459793): vinculin isoform X1 [K05700]
  TJP1 (116482444): tight junction protein ZO-1 isoform X1 [K05701]
  AFDN (116473818): afadin isoform X3 [K05702]
  PTK2 (116813620): focal adhesion kinase 1 isoform X1 [K05725; EC 2.7.10.2]
  VAV3 (116469686): guanine nucleotide exchange factor VAV3 isoform X1 [K05730]
  VAV2 (116475833): guanine nucleotide exchange factor VAV2 isoform X1 [K05730]
  VAV1 (116478343): proto-oncogene vav [K05730]
  ARHGAP35 (116478299): rho GTPase-activating protein 35 isoform X1 [K05732]
  ENAH (116457267): protein enabled homolog isoform X3 [K05746]
  CYFIP2 (116471768): cytoplasmic FMR1 interacting protein [K05749]
  CYFIP1 (116812744): cytoplasmic FMR1 interacting protein [K05749]
  NCKAP1L (116480963): NCK-associated protein 1 [K05750]
  NCKAP1 (116810575): NCK-associated protein 1 [K05750]
  ABI2 (116810410): abl interactor 2 [K05751]
  BRK1 (116466731): chromosome 3 open reading frame 10 [K05752]
  WASF1 (116470846): actin-binding protein WASF1 isoform X1 [K05753]
  ARPC5 (116457293): actin-related protein 2/3 complex subunit 5 [K05754]
  ARPC5L (116475653): actin-related protein 2/3 complex subunit 5-like protein [K05754]
  ARPC4 (116466724): actin-related protein 2/3 complex subunit 4 isoform X1 [K05755]
  116464951: actin-related protein 2/3 complex subunit 3-like [K05756]
  116476821: LOW QUALITY PROTEIN: actin-related protein 2/3 complex subunit 3-like [K05756]
  ARPC1B (116810894): actin-related protein 2/3 complex subunit 1B [K05757]
  ARPC1A (116810895): actin-related protein 2/3 complex subunit 1A [K05757]
  ARPC2 (116810309): actin-related protein 2/3 complex subunit 2 [K05758]
  PTK2B (116461989): protein-tyrosine kinase 2-beta isoform X1 [K05871; EC 2.7.10.2]
  PALS1 (116485160): protein PALS1 isoform X1 [K06091]
  MPDZ (116458302): multiple PDZ domain protein isoform X1 [K06095]
  AMOTL2 (116461750): angiomotin-like protein 2 isoform X1 [K06104]
  AMOTL1 (116476830): angiomotin-like protein 1 isoform X3 [K06104]
  PSENEN (116478920): gamma-secretase subunit PEN-2 [K06170]
  NCSTN (116469207): nicastrin [K06171]
  APH1A (116469491): gamma-secretase subunit APH-1A isoform X1 [K06172]
  APH1B (116481500): gamma-secretase subunit APH-1B isoform X1 [K06172]
  PPP1CA (116469079): serine/threonine-protein phosphatase PP1-alpha catalytic subunit [K06269; EC 3.1.3.16]
  PPP1CC (116477930): serine/threonine-protein phosphatase PP1-gamma catalytic subunit [K06269; EC 3.1.3.16]
  PPP1CB (116480512): serine/threonine-protein phosphatase PP1-beta catalytic subunit [K06269; EC 3.1.3.16]
  VASP (116483764): vasodilator-stimulated phosphoprotein isoform X1 [K06274]
  CDH5 (116471339): cadherin-5 isoform X1 [K06533]
  YWHAE (116458285): 14-3-3 protein epsilon [K06630]
  MOB1B (116467110): MOB kinase activator 1 [K06685]
  MOB1A (116482936): MOB kinase activator 1 [K06685]
  116463538: disintegrin and metalloproteinase domain-containing protein 10 isoform X2 [K06704; EC 3.4.24.81]
  116463631: disintegrin and metalloproteinase domain-containing protein 10 isoform X2 [K06704; EC 3.4.24.81]
  CDH2 (116468645): cadherin 2, type 1, N-cadherin [K06736]
  CDH3 (116471423): cadherin 3, type 1, P-cadherin [K06796]
  CDH4 (116461397): cadherin 4, type 1, R-cadherin [K06797]
  CDH7 (116468481): cadherin 7, type 2 [K06799]
  116456674: cadherin 10, type 2, T2-cadherin [K06802]
  CDH11 (116471338): cadherin 11, type 2, OB-cadherin [K06803]
  CDH12 (116456702): cadherin 12, type 2, N-cadherin 2 [K06804]
  CDH18 (116457126): cadherin 18, type 2 [K06805]
  CDH19 (116468480): cadherin 19, type 2 [K06806]
  CDH20 (116468502): cadherin 20, type 2 [K06807]
  CDH13 (116470768): cadherin 13, H-cadherin [K06808]
  CDH15 (116470697): cadherin 15, M-cadherin [K06809]
  CDH16 (116471360): cadherin 16, KSP-cadherin [K06810]
  CDH17 (116812675): cadherin 17, LI cadherin [K06811]
  CDH22 (116460920): cadherin 22 [K06812]
  CDH23 (116459072): cadherin 23 [K06813]
  IKBKB (116461632): inhibitor of nuclear factor kappa-B kinase subunit beta isoform X1 [K07209; EC 2.7.11.10]
  IKBKG (116464818): NF-kappa-B essential modulator isoform X2 [K07210]
  116470954: LOW QUALITY PROTEIN: gap junction alpha-1 protein-like [K07372]
  GJA1 (116471524): gap junction alpha-1 protein [K07372]
  DSG1 (116468096): desmoglein 1 [K07596]
  DSG2 (116468639): desmoglein 2 [K07597]
  DSG3 (116468094): desmoglein 3 [K07598]
  DSG4 (116468095): desmoglein 4 [K07599]
  DSC1 (116468641): desmocollin 1 [K07600]
  DSC2 (116468640): desmocollin-2 isoform X1 [K07601]
  DSC3 (116468644): desmocollin 3 [K07602]
  116457609: LOW QUALITY PROTEIN: keratin, type I cytoskeletal 18-like [K07604]
  116465445: keratin, type I cytoskeletal 17-like isoform X1 [K07604]
  116465556: keratin, type I cytoskeletal 18-like [K07604]
  116474146: keratin, type I cytoskeletal 24 [K07604]
  KRT12 (116474792): keratin, type I cytoskeletal 12 [K07604]
  KRT39 (116474794): keratin, type I cytoskeletal 39 [K07604]
  KRT28 (116474795): keratin, type I cytoskeletal 28 [K07604]
  KRT27 (116474796): keratin, type I cytoskeletal 27 isoform X1 [K07604]
  KRT40 (116474797): keratin, type I cytoskeletal 40 [K07604]
  KRT20 (116474798): keratin, type I cytoskeletal 20 [K07604]
  KRT23 (116474799): keratin, type I cytoskeletal 23 isoform X1 [K07604]
  KRT26 (116474800): keratin, type I cytoskeletal 26 [K07604]
  KRT10 (116474811): LOW QUALITY PROTEIN: keratin, type I cytoskeletal 10 [K07604]
  KRT25 (116474812): keratin, type I cytoskeletal 25 [K07604]
  116474815: keratin, type I cuticular Ha3-I [K07604]
  116474816: keratin, type I cuticular Ha3-II isoform X1 [K07604]
  116474817: keratin, type I cuticular Ha8 [K07604]
  KRT35 (116474818): keratin, type I cuticular Ha5 [K07604]
  116474819: keratin, type I cuticular Ha7 [K07604]
  116474822: keratin, type I cuticular Ha1 isoform X1 [K07604]
  KRT32 (116474823): keratin, type I cuticular Ha2 [K07604]
  116474824: keratin, type I cuticular Ha7-like [K07604]
  KRT36 (116474825): keratin, type I cuticular Ha6 [K07604]
  KRT13 (116474826): keratin, type I cytoskeletal 13 isoform X1 [K07604]
  KRT15 (116474828): keratin, type I cytoskeletal 15 isoform X1 [K07604]
  KRT19 (116474829): keratin, type I cytoskeletal 19 [K07604]
  KRT9 (116474830): keratin, type I cytoskeletal 9 [K07604]
  KRT14 (116474831): keratin, type I cytoskeletal 14 [K07604]
  KRT16 (116474832): keratin, type I cytoskeletal 16 [K07604]
  KRT17 (116474833): keratin, type I cytoskeletal 17 [K07604]
  116475364: LOW QUALITY PROTEIN: keratin, type I cytoskeletal 42-like [K07604]
  116477269: LOW QUALITY PROTEIN: keratin, type I cytoskeletal 18-like [K07604]
  KRT18 (116481026): keratin, type I cytoskeletal 18 [K07604]
  116483633: keratin, type I cytoskeletal 17-like [K07604]
  116811146: LOW QUALITY PROTEIN: keratin, type I cytoskeletal 18-like [K07604]
  116465510: keratin, type II cytoskeletal 6B [K07605]
  116467916: LOW QUALITY PROTEIN: keratin, type II cytoskeletal 8-like [K07605]
  116480068: LOW QUALITY PROTEIN: keratin, type II cytoskeletal 3-like [K07605]
  116480069: keratin, type II cuticular Hb5-like [K07605]
  116480070: LOW QUALITY PROTEIN: keratin, type II cuticular Hb6-like [K07605]
  116480072: LOW QUALITY PROTEIN: keratin, type II cuticular Hb1-like [K07605]
  KRT8 (116481027): keratin, type II cytoskeletal 8 [K07605]
  KRT78 (116481028): keratin, type II cytoskeletal 78 isoform X1 [K07605]
  KRT79 (116481030): keratin, type II cytoskeletal 79 [K07605]
  KRT3 (116481031): keratin, type II cytoskeletal 3 isoform X1 [K07605]
  KRT4 (116481032): keratin, type II cytoskeletal 4 isoform X1 [K07605]
  KRT76 (116481033): keratin, type II cytoskeletal 2 oral [K07605]
  KRT1 (116481034): keratin, type II cytoskeletal 1 [K07605]
  KRT77 (116481035): keratin, type II cytoskeletal 1b [K07605]
  KRT2 (116481036): keratin, type II cytoskeletal 2 epidermal [K07605]
  KRT73 (116481039): keratin, type II cytoskeletal 73 [K07605]
  KRT72 (116481041): keratin, type II cytoskeletal 72 isoform X1 [K07605]
  KRT74 (116481042): keratin, type II cytoskeletal 74 [K07605]
  KRT71 (116481043): keratin, type II cytoskeletal 71 [K07605]
  116481044: keratin, type II cytoskeletal 5 isoform X1 [K07605]
  KRT75 (116481045): keratin, type II cytoskeletal 75 [K07605]
  KRT82 (116481046): keratin, type II cuticular Hb2 [K07605]
  KRT84 (116481048): keratin, type II cuticular Hb4 [K07605]
  KRT85 (116481049): keratin, type II cuticular Hb5 isoform X1 [K07605]
  116481050: keratin, type II cuticular Hb1 [K07605]
  KRT83 (116481051): keratin, type II cuticular Hb3 [K07605]
  116481052: keratin, type II cuticular Hb6 [K07605]
  KRT7 (116481053): keratin, type II cytoskeletal 7 [K07605]
  KRT80 (116481056): keratin, type II cytoskeletal 80 isoform X1 [K07605]
  VIM (116475444): vimentin [K07606]
  DES (116810260): desmin [K07610]
  KRAS (116472788): GTPase KRas isoform X1 [K07827]
  NRAS (116469568): GTPase NRas [K07828]
  RRAS (116478211): ras-related protein R-Ras [K07829]
  RRAS2 (116476491): ras-related protein R-Ras2 isoform X1 [K07830]
  MRAS (116461696): ras-related protein M-Ras isoform X1 [K07831]
  RAC2 (116458566): ras-related C3 botulinum toxin substrate 2 [K07860]
  RAC3 (116483790): ras-related C3 botulinum toxin substrate 3 [K07861]
  116463162: serine/threonine-protein kinase LATS1 isoform X1 [K08791; EC 2.7.11.1]
  116463238: serine/threonine-protein kinase LATS1 isoform X1 [K08791; EC 2.7.11.1]
  LATS2 (116467180): serine/threonine-protein kinase LATS2 [K08791; EC 2.7.11.1]
  CSNK1A1L (116467072): casein kinase I [K08957; EC 2.7.11.1]
  CSNK1A1 (116471700): casein kinase I isoform X3 [K08957; EC 2.7.11.1]
  TEAD3 (116460388): transcriptional enhancer factor [K09448]
  TEAD4 (116472537): transcriptional enhancer factor [K09448]
  TEAD1 (116476501): transcriptional enhancer factor [K09448]
  TEAD2 (116478196): transcriptional enhancer factor [K09448]
  JUP (116474838): junction plakoglobin [K10056]
  MYO1C (116458279): unconventional myosin-Ic isoform X2 [K10356]
  116463534: unconventional myosin-Ie [K10356]
  116463753: unconventional myosin-Ie [K10356]
  MYO1D (116474474): unconventional myosin-Id isoform X1 [K10356]
  MYO1H (116477966): unconventional myosin-Ih isoform X2 [K10356]
  116479491: unconventional myosin-If [K10356]
  MYO1A (116480882): unconventional myosin-Ia [K10356]
  MYO1B (116810526): unconventional myosin-Ib isoform X1 [K10356]
  MYO1G (116812474): unconventional myosin-Ig [K10356]
  MYO7A (116476719): unconventional myosin-VIIa isoform X1 [K10359]
  FMN1 (116481773): formin 1 [K10367]
  DSP (116459683): desmoplakin [K10381]
  PKP1 (116457669): plakophilin 1 [K10387]
  PKP2 (116472821): plakophilin 2 [K12642]
  ERBIN (116462762): erbin isoform X2 [K12796]
  PPP1R1B (116474754): protein phosphatase 1 regulatory subunit 1B [K15494]
  YWHAB (116461242): 14-3-3 protein beta/alpha isoform X1 [K16197]
  116468774: 14-3-3 protein theta-like [K16197]
  116475043: LOW QUALITY PROTEIN: 14-3-3 protein zeta/delta-like [K16197]
  YWHAZ (116478498): 14-3-3 protein zeta/delta [K16197]
  YWHAQ (116480214): 14-3-3 protein theta [K16197]
  116810056: 14-3-3 protein zeta/delta-like [K16197]
  YWHAH (116459370): 14-3-3 protein eta [K16198]
  YWHAG (116811152): 14-3-3 protein gamma [K16198]
  116464608: protocadherin alpha [K16493]
  116464610: protocadherin alpha [K16493]
  116464611: protocadherin alpha [K16493]
  116464613: protocadherin alpha [K16493]
  116471606: protocadherin alpha [K16493]
  116471611: protocadherin alpha [K16493]
  131383649: protocadherin alpha [K16493]
  PCDHAC1 (131383650): protocadherin alpha [K16493]
  116470288: protocadherin beta [K16494]
  PCDHB1 (116471608): protocadherin beta [K16494]
  PCDHB2 (116471616): protocadherin beta [K16494]
  PCDHB3 (116471617): protocadherin beta [K16494]
  PCDHB5 (116471618): protocadherin beta [K16494]
  PCDHB4 (116471619): protocadherin beta [K16494]
  116471620: protocadherin beta [K16494]
  116471621: protocadherin beta [K16494]
  PCDHB7 (116471622): protocadherin beta [K16494]
  PCDHB8 (116471623): protocadherin beta [K16494]
  PCDHB14 (116471624): protocadherin beta [K16494]
  116471626: protocadherin beta [K16494]
  116471627: protocadherin beta [K16494]
  PCDHB15 (116471628): protocadherin beta [K16494]
  PCDHB12 (116471635): protocadherin beta [K16494]
  116464618: protocadherin gamma subfamily B [K16496]
  116464619: protocadherin gamma subfamily B [K16496]
  116464863: protocadherin gamma subfamily B [K16496]
  116465876: protocadherin gamma subfamily B [K16496]
  116471636: protocadherin gamma subfamily B [K16496]
  116471632: protocadherin gamma subfamily C [K16497]
  PCDH7 (116456954): protocadherin-7 isoform X1 [K16498]
  PCDH20 (116467334): protocadherin-20 [K16498]
  PCDH9 (116467335): protocadherin-9 isoform X1 [K16498]
  PCDH1 (116471645): protocadherin-1 isoform X1 [K16498]
  116811854: LOW QUALITY PROTEIN: protocadherin-11 Y-linked [K16498]
  PCDH10 (116463938): protocadherin 12/17/18, delta 2 [K16499]
  PCDH18 (116463978): protocadherin 12/17/18, delta 2 [K16499]
  116467325: protocadherin 12/17/18, delta 2 [K16499]
  PCDH17 (116467327): protocadherin 12/17/18, delta 2 [K16499]
  PCDH12 (116471647): protocadherin 12/17/18, delta 2 [K16499]
  PCDH19 (116811860): protocadherin 12/17/18, delta 2 [K16499, K28837]
  PCDH15 (116458066): protocadherin-15 [K16500]
  FAT1 (116466091): protocadherin Fat 1 isoform X3 [K16506]
  FAT2 (116471733): protocadherin Fat 1/3 [K16506]
  FAT3 (116476807): protocadherin Fat 3 isoform X1 [K16506]
  DCHS2 (116465444): protocadherin-16/23 [K16507]
  DCHS1 (116476573): protocadherin-16/23 [K16507]
  FAT4 (116463664): protocadherin Fat 4 [K16669]
  LIMD1 (116473561): LIM domain-containing protein [K16682]
  WTIP (116478877): LIM domain-containing protein [K16682]
  AJUBA (116484904): LIM domain-containing protein [K16682]
  NF2 (116459016): merlin isoform X1 [K16684]
  WWC1 (116471824): protein KIBRA [K16685]
  SAV1 (116484467): scaffold protein salvador [K16686]
  YAP1 (116476857): transcriptional coactivator YAP1 [K16687]
  WWTR1 (116481130): WW domain-containing transcription regulator protein 1 [K16820]
  ACTR2 (116482913): actin-related protein 2 [K17260]
  ROCK2 (116480242): rho-associated protein kinase 2 [K17388; EC 2.7.11.39]
  ACTR3 (116462994): actin-related protein 3 [K18584]
  ACTR3B (116814563): actin-related protein 3B isoform X1 [K18584]
  SHOC2 (116483699): leucine-rich repeat protein SHOC2 [K19613]
  ANKRD6 (116469723): ankyrin repeat domain-containing protein 6 [K21435]
  USH1C (116476467): harmonin [K21877]
  USH1G (116483217): Usher syndrome type-1G protein [K21878]
  TMC2 (116461246): transmembrane channel-like protein 2 [K21988]
  TMC7 (116462374): transmembrane channel-like protein 7 isoform X1 [K21988]
  TMC5 (116462495): transmembrane channel-like protein 5 isoform X1 [K21988]
  TMC1 (116475408): transmembrane channel-like protein 1 [K21988]
  TMC4 (116479169): transmembrane channel-like protein 4 isoform X1 [K21988]
  TMC3 (116482264): transmembrane channel-like protein 3 [K21988]
  TMC6 (116483844): transmembrane channel-like protein 6 isoform X1 [K21988]
  TMC8 (116483847): transmembrane channel-like protein 8 isoform X1 [K21988]
  116463293: cadherin 26 [K22658]
  116463378: cadherin 26 [K22658]
  LIMA1 (116461857): LIM domain and actin-binding protein 1 [K23026]
  EVL (116456291): Ena/VASP-like protein [K23487]
  CTNND2 (116457023): catenin delta-2 isoform X1 [K23491]
  CIB2 (116482603): calcium and integrin-binding protein 2 [K23837]
  LHFPL5 (116459657): LHFPL tetraspan subfamily member 5 protein [K23893]
  LHFPL4 (116466704): LHFPL tetraspan subfamily member 4 protein isoform X1 [K23893]
  LHFPL6 (116467064): LHFPL tetraspan subfamily member 6 protein [K23893]
  LHFPL2 (116471075): LHFPL tetraspan subfamily member 2 protein [K23893]
  LHFPL1 (116811158): LHFPL tetraspan subfamily member 1 protein [K23893]
  LHFPL3 (116814203): LHFPL tetraspan subfamily member 3 protein isoform X1 [K23893]
  TMIE (116473543): transmembrane inner ear expressed protein isoform X1 [K23907]
  PKP3 (116466565): plakophilin 3 [K28841]

Name of this pathway: Cadherin signaling - Hylobates moloch (silvery gibbon)
KEGG pathway hmh04519
